Pyruvate oxidation in Haliscomenobacter hydrossis DSM 1100

Genome GCF_000212735.1 (Bacteroidota); 7 of 10 orthologous groups present.

- AcoB, Pyruvate/2-oxoglutarate/acetoin dehydrogenase complex, dehydrogenase (E1) component, beta subunit (COG0022; EC 1.2.4.1): HALHY_RS00340 (WP_013762545.1, 328 aa), HALHY_RS15390 (WP_013765462.1, 666 aa), HALHY_RS20685 (WP_013766510.1, 693 aa), HALHY_RS32480 (WP_013768821.1, 804 aa)
  N(6)-[(R)-lipoyl]-L-lysyl-[protein] + pyruvate + H(+) = N(6)-[(R)-S(8)-acetyldihydrolipoyl]-L-lysyl-[protein] + CO2
- AceF, Pyruvate/2-oxoglutarate dehydrogenase complex, dihydrolipoamide acyltransferase (E2) component (COG0508; EC 2.3.1.12): HALHY_RS16165 (WP_013765616.1, 419 aa), HALHY_RS17975 (WP_013765972.1, 441 aa), HALHY_RS21370 (WP_013766646.1, 431 aa)
  N(6)-[(R)-dihydrolipoyl]-L-lysyl-[protein] + acetyl-CoA = N(6)-[(R)-S(8)-acetyldihydrolipoyl]-L-lysyl-[protein] + CoA
- PorA, Pyruvate:ferredoxin oxidoreductase or related 2-oxoacid:ferredoxin oxidoreductase, alpha subunit (COG0674; EC 1.2.7.1): HALHY_RS18440 (WP_013766062.1, 605 aa), HALHY_RS32600 (WP_044234371.1, 1189 aa)
  2 oxidized [2Fe-2S]-[ferredoxin] + pyruvate + CoA = 2 reduced [2Fe-2S]-[ferredoxin] + acetyl-CoA + CO2 + H(+)
- PorB, Pyruvate:ferredoxin oxidoreductase or related 2-oxoacid:ferredoxin oxidoreductase, beta subunit (COG1013; EC 1.2.7.1): HALHY_RS18445 (WP_013766063.1, 349 aa), HALHY_RS32600 (WP_044234371.1, 1189 aa)
  2 oxidized [2Fe-2S]-[ferredoxin] + pyruvate + CoA = 2 reduced [2Fe-2S]-[ferredoxin] + acetyl-CoA + CO2 + H(+)
- PorG, Pyruvate:ferredoxin oxidoreductase or related 2-oxoacid:ferredoxin oxidoreductase, gamma subunit (COG1014; EC 1.2.7.1): HALHY_RS18440 (WP_013766062.1, 605 aa), HALHY_RS32600 (WP_044234371.1, 1189 aa)
  2 oxidized [2Fe-2S]-[ferredoxin] + pyruvate + CoA = 2 reduced [2Fe-2S]-[ferredoxin] + acetyl-CoA + CO2 + H(+)
- AcoA, TPP-dependent pyruvate or acetoin dehydrogenase subunit alpha (COG1071; EC 1.2.4.1): HALHY_RS15390 (WP_013765462.1, 666 aa), HALHY_RS20685 (WP_013766510.1, 693 aa), HALHY_RS27850 (WP_013767918.1, 345 aa), HALHY_RS32480 (WP_013768821.1, 804 aa)
  N(6)-[(R)-lipoyl]-L-lysyl-[protein] + pyruvate + H(+) = N(6)-[(R)-S(8)-acetyldihydrolipoyl]-L-lysyl-[protein] + CO2
- PorD, Pyruvate:ferredoxin oxidoreductase or related 2-oxoacid:ferredoxin oxidoreductase, delta subunit (COG1144; EC 1.2.7.1): HALHY_RS32595 (WP_013768845.1, 553 aa)
  2 oxidized [2Fe-2S]-[ferredoxin] + pyruvate + CoA = 2 reduced [2Fe-2S]-[ferredoxin] + acetyl-CoA + CO2 + H(+)
Not found in this genome: PflD (COG1882), AceE (COG2609), PDC1 (COG3961)
